A KEGG organism pathway
Organism: Mycoplasma aquilae (Prokaryotes > Bacteria > Mycoplasmatota > Mycoplasma)
The steps and any description are KEGG's general ones. This genome's genes are matched to them by orthology.
Only part of this genome's gene assignments is listed here.

Reactions
Inosine <=> Hypoxanthine. Inosine + Orthophosphate <=> Hypoxanthine + alpha-D-Ribose 1-phosphate (R01863, EC 2.4.2.1). Catalysed by purine-nucleoside phosphorylase: deoD (ACM0IS_02195).
Guanosine <=> Guanine. Guanosine + Orthophosphate <=> Guanine + alpha-D-Ribose 1-phosphate (R02147, EC 2.4.2.1). Catalysed by purine-nucleoside phosphorylase: deoD.
Hypoxanthine => IMP. IMP + Diphosphate <=> Hypoxanthine + 5-Phospho-alpha-D-ribose 1-diphosphate (R01132, EC 2.4.2.8). Catalysed by hypoxanthine phosphoribosyltransferase: hpt (ACM0IS_03415).
Adenine <=> Deoxyadenosine. Deoxyadenosine + Orthophosphate <=> Adenine + 2-Deoxy-D-ribose 1-phosphate (R02557, EC 2.4.2.1). Catalysed by purine-nucleoside phosphorylase: deoD.
Deoxyinosine <=> Hypoxanthine. Deoxyinosine + Orthophosphate <=> Hypoxanthine + 2-Deoxy-D-ribose 1-phosphate (R02748, EC 2.4.2.1). Catalysed by purine-nucleoside phosphorylase: deoD.
Adenosine <=> Adenine. Adenosine + Orthophosphate <=> Adenine + alpha-D-Ribose 1-phosphate (R01561, EC 2.4.2.1). Catalysed by purine-nucleoside phosphorylase: deoD.
Xanthine => Xanthosine 5'-phosphate. Xanthosine 5'-phosphate + Diphosphate <=> Xanthine + 5-Phospho-alpha-D-ribose 1-diphosphate (R02142, EC 2.4.2.8). Catalysed by hypoxanthine phosphoribosyltransferase: hpt.
Xanthosine <=> Xanthine. Xanthosine + Orthophosphate <=> Xanthine + alpha-D-Ribose 1-phosphate (R02297, EC 2.4.2.1). Catalysed by purine-nucleoside phosphorylase: deoD.
Guanine => GMP. GMP + Diphosphate <=> Guanine + 5-Phospho-alpha-D-ribose 1-diphosphate (R01229, EC 2.4.2.8). Catalysed by hypoxanthine phosphoribosyltransferase: hpt.
Deoxyguanosine <=> Guanine. Deoxyguanosine + Orthophosphate <=> Guanine + 2-Deoxy-D-ribose 1-phosphate (R01969, EC 2.4.2.1). Catalysed by purine-nucleoside phosphorylase: deoD.

This pathway is Purine metabolism - Mycoplasma aquilae.
KEGG pathway maql00230
Class: Metabolism > Nucleotide metabolism
